EMBL GEMs Caballeronia glebae: Murein Biosynthesis
Organism: Caballeronia glebae
12 reactions and 9 genes.
The model file names no subsystems; reactions are grouped by the subsystem or pathway that their identifiers have in BiGG, VMH, KEGG or MetaCyc, so a group may be only a fragment of its pathway.

1. N-Acetylneuraminate pyruvate-lyase, EC 2.5.1.56
   N-Acetyl-D-mannosamine + H2O + Phosphoenolpyruvate => N-Acetylneuraminate + Phosphate  (cytosol)
   Genes: WP_086971999.1

2. Murein D,D-carboxypeptidase (murein5p3p) (periplasm), EC 3.4.16.4
   H2O + Two linked disacharide pentapeptide and tripeptide murein units (uncrosslinked, middle of chain) => D-Alanine + Two linked disacharide tetrapeptide and tripeptide murein units (uncrosslinked, middle of chain)  (periplasm)
   Genes: WP_086965549.1 or WP_086966158.1

3. Murein polymerizing transglycosylase
   2 Undecaprenyl-diphospho-N-acetylmuramoyl-(N-acetylglucosamine)-L-ala-D-glu-meso-2,6-diaminopimeloyl-D-ala-D-ala [cytosol] => 2 H+ [cytosol] + 2 Undecaprenyl diphosphate [cytosol] + Two linked disacharide pentapeptide murein units (uncrosslinked, middle of chain) [periplasm]
   Genes: WP_086967352.1 or WP_086969320.1 or WP_086971398.1 or WP_086973252.1 or (WP_086967226.1 and WP_086969320.1) or (WP_086967226.1 and WP_086971398.1)

4. Murein crosslinking transpeptidase 1A:(A2pm->D-ala) (periplasm)
   Two linked disacharide pentapeptide murein units (uncrosslinked, middle of chain) => D-Alanine + Two disacharide linked murein units, pentapeptide crosslinked tetrapeptide (A2pm->D-ala) (middle of chain)  (periplasm)
   Genes: WP_086966124.1 or WP_086969320.1 or WP_086973252.1

5. Murein D,D-carboxypeptidase (murein5px4p) (periplasm), EC 3.4.16.4
   H2O + Two disacharide linked murein units, pentapeptide crosslinked tetrapeptide (A2pm->D-ala) (middle of chain) => D-Alanine + Two disacharide linked murein units, tetrapeptide corsslinked tetrapeptide (A2pm->D-ala) (middle of chain)  (periplasm)
   Genes: WP_086965549.1 or WP_086966158.1

6. Murein crosslinking transpeptidase 1B:(A2pm->A2pm) (periplasm)
   Two linked disacharide pentapeptide murein units (uncrosslinked, middle of chain) => D-Alanyl-D-alanine + Two disacharide linked murein units, pentapeptide corsslinked tripeptide (A2pm->A2pm) (middle of chain)  (periplasm)
   Genes: WP_086969320.1

7. Murein L,D-carboxypeptidase (murein5px3p) (periplasm), EC 3.4.17.13
   H2O + Two disacharide linked murein units, pentapeptide corsslinked tripeptide (A2pm->A2pm) (middle of chain) => D-Alanyl-D-alanine + Two disacharide linked murein units, tripeptide crosslinked tripeptide (A2pm->A2pm) (middle of chain)  (periplasm)

8. Murein D,D-carboxypeptidase (murein5p5p) (periplasm), EC 3.4.16.4
   H2O + Two linked disacharide pentapeptide murein units (uncrosslinked, middle of chain) => D-Alanine + Two linked disacharide pentapeptide and tetrapeptide murein units (uncrosslinked, middle of chain)  (periplasm)
   Genes: WP_086965549.1 or WP_086966158.1

9. Murein D,D-carboxypeptidase (murein5p4p) (periplasm), EC 3.4.16.4
   H2O + Two linked disacharide pentapeptide and tetrapeptide murein units (uncrosslinked, middle of chain) => D-Alanine + Two linked disacharide tetrapeptide murein units (uncrosslinked, middle of chain)  (periplasm)
   Genes: WP_086965549.1 or WP_086966158.1

10. Murein polymerizing transglycosylase 2 (three linked units)
   Undecaprenyl-diphospho-N-acetylmuramoyl-(N-acetylglucosamine)-L-ala-D-glu-meso-2,6-diaminopimeloyl-D-ala-D-ala [cytosol] + Two linked disacharide pentapeptide murein units (uncrosslinked, middle of chain) [periplasm] => H+ [cytosol] + Undecaprenyl diphosphate [cytosol] + Three linked disacharide pentapeptide murein units (uncrosslinked, middle of chain) [periplasm]
   Genes: WP_086967352.1 or WP_086969320.1 or WP_086971398.1 or (WP_086967226.1 and WP_086969320.1) or (WP_086967226.1 and WP_086971398.1)

11. Murein crosslinking transpeptidase 1A:(A2pm->D-ala) (periplasm)
   Three linked disacharide pentapeptide murein units (uncrosslinked, middle of chain) => 2 D-Alanine + Three disacharide linked murein units (pentapeptide crosslinked tetrapeptide (A2pm->D-ala) tetrapeptide corsslinked tetrapeptide (A2pm->D-ala)) (middle of chain)  (periplasm)
   Genes: WP_086966124.1 or WP_086969320.1 or WP_086973252.1

12. Murein D,D-carboxypeptidase (murein5px4px4p) (periplasm), EC 3.4.16.4
   H2O + Three disacharide linked murein units (pentapeptide crosslinked tetrapeptide (A2pm->D-ala) tetrapeptide corsslinked tetrapeptide (A2pm->D-ala)) (middle of chain) => D-Alanine + Three disacharide linked murein units (tetrapeptide crosslinked tetrapeptide (A2pm->D-ala) & tetrapeptide corsslinked tetrapeptide (A2pm->D-ala)) (middle of chain)  (periplasm)
   Genes: WP_086965549.1 or WP_086966158.1

Genes: WP_086971999.1, WP_086966124.1, WP_086969320.1, WP_086973252.1, WP_086965549.1, WP_086966158.1, WP_086967352.1, WP_086971398.1, WP_086967226.1